# Nitrotoluene degradation - Bradyrhizobium commune
KEGG pathway bcou00633
Organism: Bradyrhizobium commune (Prokaryotes > Bacteria > Alphaproteobacteria > Bradyrhizobium)
Genes are placed on KEGG's reference pathway by orthology. The organism may not use every step.
Class: Metabolism > Xenobiotics biodegradation and metabolism

## Reactions
  Trinitrotoluene => 4-Hydroxylamino-2,6-dinitrotoluene. Trinitrotoluene + 2 NADPH + 2 H+ <=> 4-Hydroxylamino-2,6-dinitrotoluene + 2 NADP+ + H2O (R08014, EC 1.-.-.-). Catalysed by N-ethylmaleimide reductase: IC761_27100, IC761_31970, IC761_32215, IC761_35440.
  Trinitrotoluene => 4-Hydroxylamino-2,6-dinitrotoluene. Trinitrotoluene + 2 NADH + 2 H+ <=> 4-Hydroxylamino-2,6-dinitrotoluene + 2 NAD+ + H2O (R08017, EC 1.-.-.-). Catalysed by N-ethylmaleimide reductase: IC761_27100, IC761_31970, IC761_32215, IC761_35440.
  Trinitrotoluene => 2-Hydroxylamino-4,6-dinitrotoluene. Trinitrotoluene + 2 NADH + 2 H+ <=> 2-Hydroxylamino-4,6-dinitrotoluene + 2 NAD+ + H2O (R08042, EC 1.-.-.-). Catalysed by N-ethylmaleimide reductase: IC761_27100, IC761_31970, IC761_32215, IC761_35440.
